L-leucine biosynthesis in Psychrobacter piscatorii

Class: Amino-acid biosynthesis. Proteins placed by automatic annotation (unreviewed entries).

Sub-pathway: L-leucine from 3-methyl-2-oxobutanoate
Step 1 of 4: 2-isopropylmalate synthase (EC 2.3.3.13). Genes: leuA (AS194_04775, A0A0T6DTV7)
  3-methyl-2-oxobutanoate + acetyl-CoA + H2O = (2S)-2-isopropylmalate + CoA + H(+) [RHEA:21524]
Step 2 of 4: 3-isopropylmalate dehydratase (EC 4.2.1.33). Genes: leuD (AS194_04375, A0A0T6DTK6), leuC (AS194_04370, A0A0T6DV15)
  (2R,3S)-3-isopropylmalate = (2S)-2-isopropylmalate [RHEA:32287]
Step 3 of 4: 3-isopropylmalate dehydrogenase (EC 1.1.1.85). Genes: leuB (AS194_04385, A0A0T6DU76)
  (2R,3S)-3-isopropylmalate + NAD(+) = 4-methyl-2-oxopentanoate + CO2 + NADH [RHEA:32271]
Step 4 of 4: branched-chain-amino-acid transaminase (EC 2.6.1.42). Genes: ilvE (AS194_04705, A0A0T6DTH8)
  L-valine + 2-oxoglutarate = 3-methyl-2-oxobutanoate + L-glutamate [RHEA:24813]
  L-isoleucine + 2-oxoglutarate = (S)-3-methyl-2-oxopentanoate + L-glutamate [RHEA:24801]
  L-leucine + 2-oxoglutarate = 4-methyl-2-oxopentanoate + L-glutamate [RHEA:18321]
